A KEGG organism pathway
Organism: Rugamonas sp. DEMB1 (Prokaryotes > Bacteria > Betaproteobacteria > Rugamonas)
Derived from the reference map by orthology, which does not show that the pathway is active here.

Reaction sequence 1 (genes listed for only part of it):
1. L-Glutamate => 4-Aminobutanoate. Reaction R00261. No gene is listed for this step.
2. 4-Aminobutanoate <=> Succinate semialdehyde. 4-Aminobutanoate + 2-Oxoglutarate <=> Succinate semialdehyde + L-Glutamate (R01648, EC 2.6.1.19). Catalysed by 4-aminobutyrate aminotransferase / (S)-3-amino-2-methylpropionate transaminase / 5-aminovalerate transaminase: QC826_01325.
3. Succinate semialdehyde => Succinate. Succinate semialdehyde + NAD+ + H2O <=> Succinate + NADH + H+ (R00713, EC 1.2.1.16). Catalysed by succinate-semialdehyde dehydrogenase / glutarate-semialdehyde dehydrogenase: gabD (QC826_01320). Alternatively: Succinate semialdehyde + NADP+ + H2O <=> Succinate + NADPH + H+ (R00714, EC 1.2.1.16, 1.2.1.79). Catalysed by succinate-semialdehyde dehydrogenase / glutarate-semialdehyde dehydrogenase: gabD.

Reaction sequence 2 (genes listed for only part of it):
1. Acetyl-CoA <=> Acetoacetyl-CoA. 2 Acetyl-CoA <=> CoA + Acetoacetyl-CoA (R00238, EC 2.3.1.16, 2.3.1.9). Catalysed by acetyl-CoA C-acetyltransferase: QC826_12180, QC826_28680, QC826_30010, QC826_14105.
2. Acetoacetyl-CoA + Acetyl-CoA => (S)-3-Hydroxy-3-methylglutaryl-CoA. Reaction R01978. No gene is listed for this step.
3. (S)-3-Hydroxy-3-methylglutaryl-CoA => Acetoacetate + Acetyl-CoA. (S)-3-Hydroxy-3-methylglutaryl-CoA <=> Acetyl-CoA + Acetoacetate (R01360, EC 4.1.3.4). Catalysed by hydroxymethylglutaryl-CoA lyase: QC826_29840.
4. Acetoacetate <=> (R)-3-Hydroxybutanoate. (R)-3-Hydroxybutanoate + NAD+ <=> Acetoacetate + NADH + H+ (R01361, EC 1.1.1.30). Catalysed by 3-hydroxybutyrate dehydrogenase: QC826_16650.
5. From the product of step 3: Acetoacetate => Acetone. Reaction R01366. No gene is listed for this step.

Further reactions:
  Succinate <=> Fumarate. Quinone + Succinate <=> Hydroquinone + Fumarate (R02164, EC 1.3.5.1). Catalysed by succinate dehydrogenase flavoprotein subunit: sdhA (QC826_07195); succinate dehydrogenase iron-sulfur subunit: QC826_07200; succinate dehydrogenase cytochrome b subunit: sdhC (QC826_07185); succinate dehydrogenase membrane anchor subunit: sdhD (QC826_07190).
  Pyruvate => (S)-2-Acetolactate. (S)-2-Acetolactate + CO2 <=> 2 Pyruvate (R00226, EC 2.2.1.6). Catalysed by acetolactate synthase I/II/III large subunit: QC826_07870, QC826_14785, QC826_24245; acetolactate synthase I/III small subunit: ilvN (QC826_07875).
  Butanoyl-CoA => Crotonoyl-CoA. Butanoyl-CoA + FAD <=> FADH2 + Crotonoyl-CoA (R01175, EC 1.3.8.1). Catalysed by butyryl-CoA dehydrogenase: QC826_30000.
  (S)-3-Hydroxybutanoyl-CoA <=> Acetoacetyl-CoA. (S)-3-Hydroxybutanoyl-CoA + NADP+ <=> Acetoacetyl-CoA + NADPH + H+ (R01976, EC 1.1.1.157). Catalysed by 3-hydroxybutyryl-CoA dehydrogenase: paaC (QC826_02220).
  (R)-3-Hydroxybutanoyl-CoA <=> Acetoacetyl-CoA. (R)-3-Hydroxybutanoyl-CoA + NADP+ <=> Acetoacetyl-CoA + NADPH + H+ (R01977, EC 1.1.1.36). Catalysed by acetoacetyl-CoA reductase: phbB (QC826_14545), phbB (QC826_19250), phbB (QC826_28675).
  (R)-3-Hydroxybutanoyl-CoA <=> Poly-beta-hydroxybutyrate. n (R)-3-Hydroxybutanoyl-CoA <=> Poly-beta-hydroxybutyrate + n CoA (R04254, EC 2.3.1.304). Catalysed by poly[(R)-3-hydroxyalkanoate] polymerase subunit PhaC: phaC (QC826_11435), QC826_17470.
  (R)-3-((R)-3-Hydroxybutanoyloxy)butanoate <=> (R)-3-Hydroxybutanoate. (R)-3-((R)-3-Hydroxybutanoyloxy)butanoate + H2O <=> 2 (R)-3-Hydroxybutanoate (R00048, EC 3.1.1.22). Catalysed by hydroxybutyrate-dimer hydrolase: QC826_29215.

Other genes on the map:
  QC826_16670: CoA transferase subunit
  QC826_16665: CoA transferase subunit

This pathway is Butanoate metabolism - Rugamonas sp. DEMB1.
KEGG pathway rug00650
Class: Metabolism > Carbohydrate metabolism
